Thiamine metabolism in Bacillus subtilis subsp subtilis str RO NN 1
Subsystem of AGORA2 Bacillus subtilis subsp subtilis str RO NN 1, a genome-scale metabolic model of Bacillus subtilis subsp subtilis str RO NN 1, version 2.01. It holds 12 reactions and 14 genes.

1. 4-amino-5-hydroxymethyl-2-methylpyrimidine synthetase
   5-amino-1-(5-phospho-D-ribosyl)imidazole + H2O → 4-Amino-5-hydroxymethyl-2-methylpyrimidine + glycolaldehyde + 0.5 O2 + phosphate  (cytosol)
   Genes: I33_RS04695

2. hydroxymethylpyrimidine kinase (ATP), EC 2.7.1.49
   4-Amino-5-hydroxymethyl-2-methylpyrimidine + ATP → 4-Amino-2-methyl-5-phosphomethylpyrimidine + ADP + H+  (cytosol)
   Genes: I33_RS06130

3. phosphomethylpyrimidine kinase, EC 2.7.4.7
   4-Amino-2-methyl-5-phosphomethylpyrimidine + ATP → 2-Methyl-4-amino-5-hydroxymethylpyrimidine diphosphate + ADP  (cytosol)
   Genes: I33_RS06130

4. thiamine-phosphate diphosphorylase, EC 2.5.1.3
   2-Methyl-4-amino-5-hydroxymethylpyrimidine diphosphate + 4-Methyl-5-(2-phosphoethyl)-thiazole + H+ → Diphosphate + Thiamin monophosphate  (cytosol)
   Genes: I33_RS18510

5. thiamine-phosphate kinase, EC 2.7.4.16
   ATP + Thiamin monophosphate → ADP + Thiamine diphosphate  (cytosol)
   Genes: I33_RS03215

6. 4-amino-2-methyl-5-phosphomethylpyrimidine synthetase
   5-amino-1-(5-phospho-D-ribosyl)imidazole + H2O + NAD+ → 4-Amino-2-methyl-5-phosphomethylpyrimidine + 2 Formate + 3 H+ + NADH  (cytosol)

7. Glycine oxidase, EC 1.4.3.19
   Glycine + O2 → Hydrogen peroxide + Iminoglycine  (cytosol)
   Genes: I33_RS06110

8. Glycine oxidase, EC 1.4.3.19, 1.4.3.3
   Glycine + H2O + O2 → glyoxylate + Hydrogen peroxide + Ammonium  (cytosol)
   Genes: I33_RS06110

9. thiazole phosphate synthesis
   ATP + L-cysteine + 1-deoxy-D-xylulose 5-phosphate + L-tyrosine → 4-Hydroxy-benzyl alcohol + 4-Methyl-5-(2-phosphoethyl)-thiazole + L-alanine + AMP + CO2 + H2O + H+ + Diphosphate  (cytosol)
   Genes: unknown gene and I33_RS06120 and I33_RS06115 and (I33_RS13185 or I33_RS01485 or I33_RS13000) and I33_RS06125 and unknown gene

10. Thiamin Pyrophosphokinase (Ec 2.7.6.2)
   ATP + Thiamin → AMP + H+ + Thiamine diphosphate  (cytosol)
   Genes: I33_RS08245

11. thiaminase, EC 3.5.99.2
   H2O + Thiamin → 4-Amino-5-hydroxymethyl-2-methylpyrimidine + 4-Methyl-5-(2-hydroxyethyl)-thiazole + H+  (cytosol)
   Genes: I33_RS06100

12. hydroxyethylthiazole kinase, EC 2.7.1.50
   4-Methyl-5-(2-hydroxyethyl)-thiazole + ATP → 4-Methyl-5-(2-phosphoethyl)-thiazole + ADP + H+  (cytosol)
   Genes: I33_RS18515